L-cysteine biosynthesis in Salinibacter ruber DSM 13855

Class: Amino-acid biosynthesis. Proteins placed by automatic annotation (unreviewed entries).

Sub-pathway: L-cysteine from L-homocysteine and L-serine
Step 1 of 2: cystathionine beta-synthase (EC 4.2.1.22). Genes: SRU_1123 (Q2S3I1)
  L-homocysteine + L-serine = L,L-cystathionine + H2O [RHEA:10112]
